L-tryptophan biosynthesis in Pedobacter nutrimenti

Class: Amino-acid biosynthesis. Proteins placed by automatic annotation (unreviewed entries).

Sub-pathway: L-tryptophan from chorismate
Step 2 of 5: anthranilate phosphoribosyltransferase (EC 2.4.2.18). Genes: trpD (B0O44_10542, A0A318UAS8)
  N-(5-phospho-beta-D-ribosyl)anthranilate + diphosphate = 5-phospho-alpha-D-ribose 1-diphosphate + anthranilate [RHEA:11768]
Step 3 of 5: phosphoribosylanthranilate isomerase (EC 5.3.1.24). Genes: trpF (B0O44_10543, A0A318UHV5)
  N-(5-phospho-beta-D-ribosyl)anthranilate = 1-(2-carboxyphenylamino)-1-deoxy-D-ribulose 5-phosphate [RHEA:21540]
Step 4 of 5: indole-3-glycerol-phosphate synthase (EC 4.1.1.48). Genes: trpC (B0O44_102191, A0A318UVG5)
  1-(2-carboxyphenylamino)-1-deoxy-D-ribulose 5-phosphate + H(+) = (1S,2R)-1-C-(indol-3-yl)glycerol 3-phosphate + CO2 + H2O [RHEA:23476]
Step 5 of 5: tryptophan synthase (EC 4.2.1.20). Genes: trpB (B0O44_10544, A0A318UAS4), trpA (B0O44_10545, A0A318UDV2)
  (1S,2R)-1-C-(indol-3-yl)glycerol 3-phosphate + L-serine = D-glyceraldehyde 3-phosphate + L-tryptophan + H2O [RHEA:10532]
